Organism: Blastopirellula marina DSM 3645. Proteins placed by automatic annotation (unreviewed entries).

Sub-pathway: malonyl-CoA from acetyl-CoA
Step 1 of 1: biotin carboxylase (EC 6.3.4.14). Genes: DSM3645_22636 (A3ZPW4)
  N(6)-biotinyl-L-lysyl-[protein] + hydrogencarbonate + ATP = N(6)-carboxybiotinyl-L-lysyl-[protein] + ADP + phosphate + H(+) [RHEA:13501]
Step 1 of 1: acetyl-CoA carboxytransferase (EC 2.1.3.15). Genes: accD (DSM3645_00750, A3ZMM5), accA (DSM3645_20852, A3ZQW7)
  N(6)-carboxybiotinyl-L-lysyl-[protein] + acetyl-CoA = N(6)-biotinyl-L-lysyl-[protein] + malonyl-CoA [RHEA:54728]

Pathway: malonyl-CoA biosynthesis (lipid metabolism) in Blastopirellula marina DSM 3645.
